A KEGG organism pathway
Organism: Natronosalvus rutilus (Prokaryotes > Archaea > Methanobacteriota > Natronosalvus)
The steps and any description are KEGG's general ones. This genome's genes are matched to them by orthology.

Interactions and regulation (reference wiring, genes placed by orthology)
Key: -> activation, -| inhibition, => induced expression, =| repressed expression, --- binding, -+- dissociation, ..> indirect effect, -/- lost interaction, ... state change.
NGM29_11560 [MMAB] -> Cob(II)alamin (binding/association)
Cobamide coenzyme --- meaB

Genes
NGM29_11560: cob(I)yrinic acid a,c-diamide adenosyltransferase [K00798; EC 2.5.1.17]
meaB (NGM29_17850): methylmalonyl Co-A mutase-associated GTPase MeaB [K07588; EC 3.6.5.-]

The pathway described above: Cobalamin transport and metabolism - Natronosalvus rutilus
KEGG pathway sawl04980
Class: Organismal Systems > Digestive system
